# Pold2
Organism: Rattus norvegicus (translated from human by orthology)
Identifier: Q6AXY4
Protein name: DNA polymerase delta subunit 2

Regulation collected from pathway and interaction resources:
- Pold4 activates Pold2 [HINT, IntAct, Wang; PMID 16510448, 31449058, 32111820, 33961781]
- Cdk2 acts on Pold2 [HPRD, PhosphoPoint; PMID 16479163]
- Signalling regulators without a cited paper, each activates Pold2: Fen1, Lig1 [Wang]
- Signalling regulators without a cited paper, each acts on Pold2: Map3k7 [PhosphoSite]
- A6IUK8 induces transcription of Pold2 [HTRI, HTRIdb, DoRothEA confidence D; PMID 19861536]
- Creb1 (Cyclic AMP-responsive element-binding protein 1) induces transcription of Pold2 [RegNetwork, TRED, TRRUST, DoRothEA confidence A; PMID 10978529]
- Esr1 regulates transcription of Pold2 [HTRIdb; PMID 18414489]
- Jun (Transcription factor Jun) induces transcription of Pold2 [RegNetwork, TRED, TRRUST, DoRothEA confidence A; PMID 10978529]
- Myc (Myc proto-oncogene protein) induces transcription of Pold2 [DoRothEA-A, HTRI, HTRIdb, RegNetwork, TRED, DoRothEA confidence A; PMID 12695333]
- Nfic induces transcription of Pold2 [RegNetwork, TRED, TRRUST, DoRothEA confidence A; PMID 10978529]
- Sp1 (Transcription factor Sp1) induces transcription of Pold2 [TRRUST, DoRothEA confidence D; PMID 10978529]
- Tfap2a induces transcription of Pold2 [RegNetwork, TRED, TRRUST, DoRothEA confidence A; PMID 10978529]
- Tp53 (Cellular tumor antigen p53) induces transcription of Pold2 [ARACNe-GTEx, HTRI, HTRIdb, DoRothEA confidence D; PMID 19861536]
- Tp63 (Tumor protein 63) induces transcription of Pold2 [HTRI, HTRIdb, DoRothEA confidence D; PMID 19861536]
- Transcription factors without a cited paper, each regulates transcription of Pold2: E2f4 [ARACNe-GTEx, PAZAR, RegNetwork, TRED, DoRothEA confidence A]
- Phosphorylation at Thr33 by Map3k7 [PhosphoSite]
- Binding partners, no direction known: A0A0G2K2H2 [HPRD, SPIKE; PMID 12522211, 16189514]; A6IYJ3 [HPRD, SPIKE; PMID 15231747, 16189514]; Kctd13 [HPRD, SPIKE; PMID 11593007, 16189514]; Pcna [HINT, HPRD, IntAct, Lit-BM-17, SPIKE, Wang; PMID 11986310, 16000169, 26496610, 12171929, 26030842, 24939902, 16189514, 19153658]; Poldip2 [HPRD, SPIKE; PMID 12522211, 16189514]; Poldip3 [HPRD, SPIKE; PMID 12522211, 16189514]; Wrn [HPRD, SPIKE; PMID 11027336, 19969545]